Amino acid metabolism > biosynthesis > glutamate family > glutamate-derived amino acids > proline
Tripterygium wilfordii, MapMan bin assignment (PLAZA 5.0)

Identifier: 4.1.1.1.4
Parent bin: Amino acid metabolism > biosynthesis > glutamate family > glutamate-derived amino acids
Child terms with annotated genes: Amino acid metabolism > biosynthesis > glutamate family > glutamate-derived amino acids > proline > main pathway (4); Amino acid metabolism > biosynthesis > glutamate family > glutamate-derived amino acids > proline > alternative pathway (1)

Amino acid metabolism > biosynthesis > glutamate family > glutamate-derived amino acids > proline > main pathway (4):
TWI59G0560, TWI53G1459, TWI23G0119, TWI74G1624

Amino acid metabolism > biosynthesis > glutamate family > glutamate-derived amino acids > proline > alternative pathway (1):
TWI09G1644
